Thiamine diphosphate biosynthesis in Halopseudomonas phragmitis

Class: Cofactor biosynthesis. Proteins placed by automatic annotation (unreviewed entries).

Sub-pathway: thiamine phosphate from 4-amino-2-methyl-5-diphosphomethylpyrimidine and 4-methyl-5-(2-phosphoethyl)-thiazole
Step 1 of 1: thiamine phosphate synthase (EC 2.5.1.3). Genes: thiE (BVH74_09285, A0A1V0B4R4)
  2-(2-carboxy-4-methylthiazol-5-yl)ethyl phosphate + 4-amino-2-methyl-5-(diphosphooxymethyl)pyrimidine + 2 H(+) = thiamine phosphate + CO2 + diphosphate [RHEA:47848]
  2-[(2R,5Z)-2-carboxy-4-methylthiazol-5(2H)-ylidene]ethyl phosphate + 4-amino-2-methyl-5-(diphosphooxymethyl)pyrimidine + 2 H(+) = thiamine phosphate + CO2 + diphosphate [RHEA:47844]
  4-methyl-5-(2-phosphooxyethyl)-thiazole + 4-amino-2-methyl-5-(diphosphooxymethyl)pyrimidine + H(+) = thiamine phosphate + diphosphate [RHEA:22328]

Sub-pathway: thiamine diphosphate from thiamine phosphate
Step 1 of 1: thiamine-phosphate kinase (EC 2.7.4.16). Genes: thiL (BVH74_03150, A0A1V0BA73)
  thiamine phosphate + ATP = thiamine diphosphate + ADP [RHEA:15913]

Not placed at a step:
Member: tRNA uracil 4-sulfurtransferase (EC 2.8.1.4). Genes: thiI (BVH74_03825, A0A1V0B1W9)
  [ThiI sulfur-carrier protein]-S-sulfanyl-L-cysteine + a uridine in tRNA + 2 reduced [2Fe-2S]-[ferredoxin] + ATP + H(+) = [ThiI sulfur-carrier protein]-L-cysteine + a 4-thiouridine in tRNA + 2 oxidized [2Fe-2S]-[ferredoxin] + AMP + diphosphate [RHEA:24176]
  [ThiS sulfur-carrier protein]-C-terminal Gly-Gly-AMP + S-sulfanyl-L-cysteinyl-[cysteine desulfurase] + AH2 = [ThiS sulfur-carrier protein]-C-terminal-Gly-aminoethanethioate + L-cysteinyl-[cysteine desulfurase] + A + AMP + 2 H(+) [RHEA:43340]
Member: phosphomethylpyrimidine synthase (EC 4.1.99.17). Genes: thiC (BVH74_08765, A0A1V0B4X3)
  5-amino-1-(5-phospho-beta-D-ribosyl)imidazole + S-adenosyl-L-methionine = 4-amino-2-methyl-5-(phosphooxymethyl)pyrimidine + CO + 5'-deoxyadenosine + formate + L-methionine + 3 H(+) [RHEA:24840]
Member: thiazole synthase (EC 2.8.1.10). Genes: thiG (BVH74_05705, A0A1V0B2X0)
  [ThiS sulfur-carrier protein]-C-terminal-Gly-aminoethanethioate + 2-iminoacetate + 1-deoxy-D-xylulose 5-phosphate = [ThiS sulfur-carrier protein]-C-terminal Gly-Gly + 2-[(2R,5Z)-2-carboxy-4-methylthiazol-5(2H)-ylidene]ethyl phosphate + 2 H2O + H(+) [RHEA:26297]
Other members. Genes: BVH74_00600 (A0A1V0B0B6), BVH74_09290 (A0A1V0B4S2)
